Ciclev10021067m.g targets
Citrus clementina, PlantRegMap

Method: promoter scan with the factor's binding motif, no further support

Genes with the motif in their promoter (350):
Ciclev10000122m.g, Ciclev10000140m.g, Ciclev10000430m.g, Ciclev10000438m.g, Ciclev10000457m.g, Ciclev10000531m.g, Ciclev10000651m.g, Ciclev10000775m.g, Ciclev10000828m.g, Ciclev10000910m.g, Ciclev10001020m.g, Ciclev10001371m.g, Ciclev10001437m.g, Ciclev10001457m.g, Ciclev10001460m.g, Ciclev10001494m.g, Ciclev10001889m.g, Ciclev10002029m.g, Ciclev10002132m.g, Ciclev10002351m.g, Ciclev10002431m.g, Ciclev10002462m.g, Ciclev10002505m.g, Ciclev10002542m.g, Ciclev10002562m.g,
Ciclev10002565m.g, Ciclev10002625m.g, Ciclev10002687m.g, Ciclev10002689m.g, Ciclev10002752m.g, Ciclev10002761m.g, Ciclev10002990m.g, Ciclev10003130m.g, Ciclev10003214m.g, Ciclev10003242m.g, Ciclev10003312m.g, Ciclev10003325m.g, Ciclev10003367m.g, Ciclev10003544m.g, Ciclev10003573m.g, Ciclev10003962m.g, Ciclev10004066m.g, Ciclev10004236m.g, Ciclev10004253m.g, Ciclev10004371m.g, Ciclev10004395m.g, Ciclev10004429m.g, Ciclev10004474m.g, Ciclev10004581m.g, Ciclev10004620m.g,
Ciclev10004733m.g, Ciclev10004800m.g, Ciclev10004836m.g, Ciclev10004931m.g, Ciclev10005064m.g, Ciclev10005170m.g, Ciclev10005207m.g, Ciclev10005411m.g, Ciclev10005510m.g, Ciclev10005565m.g, Ciclev10005671m.g, Ciclev10005684m.g, Ciclev10005696m.g, Ciclev10005753m.g, Ciclev10005863m.g, Ciclev10005873m.g, Ciclev10005892m.g, Ciclev10006017m.g, Ciclev10006070m.g, Ciclev10006143m.g, Ciclev10006144m.g, Ciclev10006190m.g, Ciclev10006202m.g, Ciclev10006350m.g, Ciclev10006356m.g,
Ciclev10006568m.g, Ciclev10006707m.g, Ciclev10006774m.g, Ciclev10006918m.g, Ciclev10007027m.g, Ciclev10007592m.g, Ciclev10007610m.g, Ciclev10007642m.g, Ciclev10007733m.g, Ciclev10007776m.g, Ciclev10007802m.g, Ciclev10008076m.g, Ciclev10008324m.g, Ciclev10008389m.g, Ciclev10008478m.g, Ciclev10008490m.g, Ciclev10008999m.g, Ciclev10009016m.g, Ciclev10009193m.g, Ciclev10009229m.g, Ciclev10009243m.g, Ciclev10009335m.g, Ciclev10009584m.g, Ciclev10009661m.g, Ciclev10009697m.g,
Ciclev10009788m.g, Ciclev10009804m.g, Ciclev10009866m.g, Ciclev10009900m.g, Ciclev10010041m.g, Ciclev10010065m.g, Ciclev10010071m.g, Ciclev10010117m.g, Ciclev10010362m.g, Ciclev10010508m.g, Ciclev10010561m.g, Ciclev10010601m.g, Ciclev10010717m.g, Ciclev10010744m.g, Ciclev10010745m.g, Ciclev10010771m.g, Ciclev10011099m.g, Ciclev10011123m.g, Ciclev10011207m.g, Ciclev10011329m.g, Ciclev10011346m.g, Ciclev10011548m.g, Ciclev10011749m.g, Ciclev10012048m.g, Ciclev10012428m.g,
Ciclev10012651m.g, Ciclev10012858m.g, Ciclev10013226m.g, Ciclev10013335m.g, Ciclev10013421m.g, Ciclev10013452m.g, Ciclev10013469m.g, Ciclev10013481m.g, Ciclev10013521m.g, Ciclev10013561m.g, Ciclev10013826m.g, Ciclev10013871m.g, Ciclev10014123m.g, Ciclev10014196m.g, Ciclev10014207m.g, Ciclev10014243m.g, Ciclev10014248m.g, Ciclev10014268m.g, Ciclev10014333m.g, Ciclev10014369m.g, Ciclev10014411m.g, Ciclev10014485m.g, Ciclev10014808m.g, Ciclev10014873m.g, Ciclev10014888m.g,
Ciclev10014902m.g, Ciclev10015109m.g, Ciclev10015241m.g, Ciclev10015321m.g, Ciclev10015333m.g, Ciclev10015354m.g, Ciclev10015505m.g, Ciclev10015524m.g, Ciclev10015790m.g, Ciclev10015853m.g, Ciclev10016186m.g, Ciclev10016413m.g, Ciclev10016466m.g, Ciclev10016511m.g, Ciclev10016536m.g, Ciclev10016637m.g, Ciclev10017011m.g, Ciclev10017034m.g, Ciclev10017101m.g, Ciclev10017138m.g, Ciclev10017139m.g, Ciclev10017170m.g, Ciclev10017197m.g, Ciclev10017264m.g, Ciclev10017364m.g,
Ciclev10017554m.g, Ciclev10017590m.g, Ciclev10017606m.g, Ciclev10017608m.g, Ciclev10017660m.g, Ciclev10017745m.g, Ciclev10017772m.g, Ciclev10017781m.g, Ciclev10017785m.g, Ciclev10017872m.g, Ciclev10018004m.g, Ciclev10018090m.g, Ciclev10018218m.g, Ciclev10018229m.g, Ciclev10018241m.g, Ciclev10018263m.g, Ciclev10018303m.g, Ciclev10018312m.g, Ciclev10018758m.g, Ciclev10018783m.g, Ciclev10018865m.g, Ciclev10019152m.g, Ciclev10019566m.g, Ciclev10019807m.g, Ciclev10019830m.g,
Ciclev10020011m.g, Ciclev10020152m.g, Ciclev10020184m.g, Ciclev10020224m.g, Ciclev10020328m.g, Ciclev10020357m.g, Ciclev10020561m.g, Ciclev10020859m.g, Ciclev10020911m.g, Ciclev10021130m.g, Ciclev10021160m.g, Ciclev10021307m.g, Ciclev10021469m.g, Ciclev10021497m.g, Ciclev10021605m.g, Ciclev10021862m.g, Ciclev10021927m.g, Ciclev10022162m.g, Ciclev10022248m.g, Ciclev10022380m.g, Ciclev10022439m.g, Ciclev10022528m.g, Ciclev10022620m.g, Ciclev10022731m.g, Ciclev10022733m.g,
Ciclev10022750m.g, Ciclev10022842m.g, Ciclev10022880m.g, Ciclev10022897m.g, Ciclev10022924m.g, Ciclev10022968m.g, Ciclev10023113m.g, Ciclev10023123m.g, Ciclev10023293m.g, Ciclev10023323m.g, Ciclev10023355m.g, Ciclev10023447m.g, Ciclev10023448m.g, Ciclev10023691m.g, Ciclev10023812m.g, Ciclev10023816m.g, Ciclev10024033m.g, Ciclev10024054m.g, Ciclev10024127m.g, Ciclev10024166m.g, Ciclev10024197m.g, Ciclev10024222m.g, Ciclev10024562m.g, Ciclev10024720m.g, Ciclev10025061m.g,
Ciclev10025166m.g, Ciclev10025381m.g, Ciclev10025726m.g, Ciclev10025742m.g, Ciclev10025897m.g, Ciclev10025950m.g, Ciclev10025998m.g, Ciclev10026073m.g, Ciclev10026110m.g, Ciclev10026133m.g, Ciclev10026446m.g, Ciclev10026605m.g, Ciclev10026620m.g, Ciclev10026750m.g, Ciclev10026806m.g, Ciclev10026818m.g, Ciclev10026857m.g, Ciclev10026858m.g, Ciclev10026904m.g, Ciclev10026917m.g, Ciclev10026947m.g, Ciclev10027000m.g, Ciclev10027002m.g, Ciclev10027045m.g, Ciclev10027088m.g,
Ciclev10027183m.g, Ciclev10027187m.g, Ciclev10027189m.g, Ciclev10027348m.g, Ciclev10027349m.g, Ciclev10027474m.g, Ciclev10027560m.g, Ciclev10027607m.g, Ciclev10027617m.g, Ciclev10028011m.g, Ciclev10028046m.g, Ciclev10028118m.g, Ciclev10028137m.g, Ciclev10028159m.g, Ciclev10028191m.g, Ciclev10028220m.g, Ciclev10028315m.g, Ciclev10028670m.g, Ciclev10028703m.g, Ciclev10028834m.g, Ciclev10028942m.g, Ciclev10029070m.g, Ciclev10029178m.g, Ciclev10029277m.g, Ciclev10029278m.g,
Ciclev10029394m.g, Ciclev10029410m.g, Ciclev10029481m.g, Ciclev10029600m.g, Ciclev10029714m.g, Ciclev10029794m.g, Ciclev10029866m.g, Ciclev10029876m.g, Ciclev10029893m.g, Ciclev10029925m.g, Ciclev10029945m.g, Ciclev10029976m.g, Ciclev10030005m.g, Ciclev10030083m.g, Ciclev10030233m.g, Ciclev10030274m.g, Ciclev10030366m.g, Ciclev10030474m.g, Ciclev10030490m.g, Ciclev10030667m.g, Ciclev10030684m.g, Ciclev10030709m.g, Ciclev10031076m.g, Ciclev10031156m.g, Ciclev10031239m.g,
Ciclev10031325m.g, Ciclev10031442m.g, Ciclev10031489m.g, Ciclev10031562m.g, Ciclev10031753m.g, Ciclev10031911m.g, Ciclev10032209m.g, Ciclev10032624m.g, Ciclev10032629m.g, Ciclev10032666m.g, Ciclev10032669m.g, Ciclev10032818m.g, Ciclev10032936m.g, Ciclev10032970m.g, Ciclev10033108m.g, Ciclev10033426m.g, Ciclev10033427m.g, Ciclev10033441m.g, Ciclev10033478m.g, Ciclev10033543m.g, Ciclev10033687m.g, Ciclev10033716m.g, Ciclev10033830m.g, Ciclev10033872m.g, Ciclev10033996m.g
